Pathway: D-Amino acid metabolism - Alkalimarinus sediminis
KEGG pathway asem00470
Organism: Alkalimarinus sediminis (Prokaryotes > Bacteria > other Gammaproteobacteria > Alkalimarinus)
The steps and any description are KEGG's general ones. This genome's genes are matched to them by orthology.
Class: Metabolism > Metabolism of other amino acids

Reactions
D-Ornithine <=> 5-Amino-2-oxopentanoic acid. D-Ornithine + 2-Oxo acid <=> 5-Amino-2-oxopentanoic acid + D-Amino acid (R02459, EC 2.6.1.21). Catalysed by D-alanine transaminase: NNL22_12250.
D-Arginine <=> 5-Guanidino-2-oxopentanoate. D-Arginine + 2-Oxo acid <=> 5-Guanidino-2-oxopentanoate + D-Amino acid (R02924, EC 2.6.1.21). Catalysed by D-alanine transaminase: NNL22_12250.
L-Arginine <=> D-Arginine (R00567, EC 5.1.1.10). Catalysed by amino-acid racemase: NNL22_15735.
L-Alanine <=> D-Alanine (R00401, EC 5.1.1.1). Catalysed by alanine racemase: alr (NNL22_14175).
D-Alanine <=> Pyruvate. D-Alanine + 2-Oxoglutarate <=> Pyruvate + D-Glutamate (R01148, EC 2.6.1.21). Catalysed by D-alanine transaminase: NNL22_12250.
D-Alanine => D-Alanyl-D-alanine. ATP + 2 D-Alanine <=> ADP + Orthophosphate + D-Alanyl-D-alanine (R01150, EC 6.3.2.4). Catalysed by D-alanine-D-alanine ligase: NNL22_12460.
D-Alanine <=> Pyruvate. D-Amino acid + Pyruvate <=> 2-Oxo acid + D-Alanine (R01344, EC 2.6.1.21). Catalysed by D-alanine transaminase: NNL22_12250.
L-Glutamine <=> D-Glutamine (R00579, EC 5.1.1.10). Catalysed by amino-acid racemase: NNL22_15735.
D-Glutamate => UDP-N-acetylmuramoyl-L-alanyl-D-glutamate. ATP + UDP-N-acetylmuramoyl-L-alanine + D-Glutamate <=> ADP + Orthophosphate + UDP-N-acetylmuramoyl-L-alanyl-D-glutamate (R02783, EC 6.3.2.9). Catalysed by UDP-N-acetylmuramoylalanine--D-glutamate ligase: murD (NNL22_12480).
L-Glutamate <=> D-Glutamate (R00260, EC 5.1.1.3). Catalysed by glutamate racemase: murI (NNL22_02945).
L-Serine <=> D-Serine (R00589, EC 5.1.1.10). Catalysed by amino-acid racemase: NNL22_15735.
L-Ornithine <=> D-Ornithine (R00672, EC 5.1.1.10). Catalysed by amino-acid racemase: NNL22_15735.
D-Phenylalanine <=> Phenylpyruvate. D-Phenylalanine + 2-Oxoglutarate <=> Phenylpyruvate + D-Glutamate (R01582, EC 2.6.1.21). Catalysed by D-alanine transaminase: NNL22_12250.
L-Cysteine <=> D-Cysteine (R00903, EC 5.1.1.10). Catalysed by amino-acid racemase: NNL22_15735.
LL-2,6-Diaminoheptanedioate <=> meso-2,6-Diaminoheptanedioate (R02735, EC 5.1.1.7). Catalysed by diaminopimelate epimerase: dapF (NNL22_17040).
meso-2,6-Diaminoheptanedioate => L-Lysine. meso-2,6-Diaminoheptanedioate <=> L-Lysine + CO2 (R00451, EC 4.1.1.20). Catalysed by diaminopimelate decarboxylase: lysA (NNL22_17045).
L-Lysine <=> D-Lysine (R00460, EC 5.1.1.10). Catalysed by amino-acid racemase: NNL22_15735.
D-Lysine => 6-Amino-2-oxohexanoate. D-Lysine + 2-Oxo acid <=> 6-Amino-2-oxohexanoate + D-Amino acid (R02851, EC 2.6.1.21). Catalysed by D-alanine transaminase: NNL22_12250.
